Bacterial cellulose biosynthesis in Qipengyuania flava

Class: Glycan metabolism. Proteins placed by automatic annotation (unreviewed entries).

Other members. Genes: EKJ_24560 (A0A3T1CKT9)
